Organism: Apilactobacillus ozensis DSM 23829 = JCM 17196. Proteins placed by automatic annotation (unreviewed entries).

Sub-pathway: CDP-diacylglycerol from sn-glycerol 3-phosphate
Step 3 of 3: phosphatidate cytidylyltransferase (EC 2.7.7.41). Genes: FD06_GL000529 (A0A0R2AKU5)
  a 1,2-diacyl-sn-glycero-3-phosphate + CTP + H(+) = a CDP-1,2-diacyl-sn-glycerol + diphosphate [RHEA:16229]

Pathway: CDP-diacylglycerol biosynthesis (phospholipid metabolism) in Apilactobacillus ozensis DSM 23829 = JCM 17196.
